A KEGG organism pathway
Organism: Natranaeroarchaeum sulfidigenes (Prokaryotes > Archaea > Methanobacteriota > Natranaeroarchaeum)
The steps and any description are KEGG's general ones. This genome's genes are matched to them by orthology.

Reactions:
* beta-Alanine <=> 3-Oxopropanoate. beta-Alanine + 2-Oxoglutarate <=> 3-Oxopropanoate + L-Glutamate (R00908, EC 2.6.1.19). Catalysed by 4-aminobutyrate aminotransferase: gabT (AArcS_0518).
* beta-Alanine => D-4'-Phosphopantothenate. ATP + (R)-4-Phosphopantoate + beta-Alanine <=> AMP + Diphosphate + D-4'-Phosphopantothenate (R09379, EC 6.3.2.36). Catalysed by 4-phosphopantoate---beta-alanine ligase: AArcS_1964.
* L-Aspartate => beta-Alanine. L-Aspartate <=> beta-Alanine + CO2 (R00489, EC 4.1.1.11). Catalysed by tyrosine decarboxylase / aspartate 1-decarboxylase: mfnA (AArcS_2636).
* 3-Aminopropanal => beta-Alanine. 3-Aminopropanal + NAD+ + H2O <=> beta-Alanine + NADH + H+ (R00904, EC 1.2.1.3). Catalysed by aldehyde dehydrogenase (NAD+): putA3 (AArcS_2069).
* 4-Aminobutyraldehyde => 4-Aminobutanoate. 4-Aminobutyraldehyde + NAD+ + H2O <=> 4-Aminobutanoate + NADH + H+ (R02549, EC 1.2.1.3). Catalysed by aldehyde dehydrogenase (NAD+): putA3.

This pathway is beta-Alanine metabolism - Natranaeroarchaeum sulfidigenes.
KEGG pathway hara00410
Class: Metabolism > Metabolism of other amino acids
